Organism: Novosphingobium pentaromativorans US6-1. Proteins placed by automatic annotation (unreviewed entries).

Member: 4-hydroxybenzoate polyprenyltransferase (EC 2.5.1.39). Genes: ubiA (NSU_2165, G6ECU4)
  all-trans-octaprenyl diphosphate + 4-hydroxybenzoate = 4-hydroxy-3-(all-trans-octaprenyl)benzoate + diphosphate [RHEA:27782]
Member: 2-methoxy-6-polyprenyl-1,4-benzoquinol methylase (EC 2.1.1.201); demethylmenaquinone methyltransferase (EC 2.1.1.163). Genes: ubiE (NSU_1328, G6EAD0)
  a 2-methoxy-6-(all-trans-polyprenyl)benzene-1,4-diol + S-adenosyl-L-methionine = a 5-methoxy-2-methyl-3-(all-trans-polyprenyl)benzene-1,4-diol + S-adenosyl-L-homocysteine + H(+) [RHEA:28286]
  a 2-demethylmenaquinol + S-adenosyl-L-methionine = a menaquinol + S-adenosyl-L-homocysteine + H(+) [RHEA:42640]
Member: 3-demethoxyubiquinol 3-hydroxylase (EC 1.14.99.60). Genes: coq7 (NSU_1756, G6EBN5)
  a 5-methoxy-2-methyl-3-(all-trans-polyprenyl)benzene-1,4-diol + AH2 + O2 = a 3-demethylubiquinol + A + H2O [RHEA:50908]
Other members. Genes: NSU_1327 (G6EAC9), NSU_1372 (G6EAH4)

Pathway: ubiquinone biosynthesis (cofactor biosynthesis) in Novosphingobium pentaromativorans US6-1.
